Organism: Brassica napus
Source: MapMan bin assignment (PLAZA 5.0)

Genes assigned to this bin (4):
C06p22950 C02p43590 BNapus_Darmor_BZH_scaffold_287p00200 C04p42970

MapMan bin: Protein biosynthesis > organelle machinery > plastidial ribosome > large ribosomal subunit proteome > component psRPL20
Identifier: 17.7.2.1.18
Parent bin: Protein biosynthesis > organelle machinery > plastidial ribosome > large ribosomal subunit proteome
